Ether lipid metabolism - Arcobacter acticola
KEGG pathway paco00565
Organism: Arcobacter acticola (Prokaryotes > Bacteria > Campylobacterota > Arcobacter)
The steps and any description are KEGG's general ones. This genome's genes are matched to them by orthology.
Class: Metabolism > Lipid metabolism

Reactions:
- O-1-Alk-1-enyl-2-acyl-sn-glycero-3-phosphoethanolamine => 1-(1-Alkenyl)-sn-glycero-3-phosphoethanolamine. O-1-Alk-1-enyl-2-acyl-sn-glycero-3-phosphoethanolamine + H2O <=> 1-(1-Alkenyl)-sn-glycero-3-phosphoethanolamine + Carboxylate (R07379, EC 3.1.1.4). Catalysed by phospholipase A1/A2: pldA (AACT_1111).
- 1-Radyl-2-acyl-sn-glycero-3-phosphocholine => 1-Organyl-2-lyso-sn-glycero-3-phosphocholine. 1-Radyl-2-acyl-sn-glycero-3-phosphocholine + H2O <=> 1-Organyl-2-lyso-sn-glycero-3-phosphocholine + Carboxylate (R07387, EC 3.1.1.4). Catalysed by phospholipase A1/A2: pldA.
